Organism: Halarchaeum acidiphilum MH1-52-1. Proteins placed by automatic annotation (unreviewed entries).

Sub-pathway: L-glutamate 5-semialdehyde from L-glutamate
Step 1 of 2: glutamate 5-kinase (EC 2.7.2.11). Genes: proB (MBEHAL_0343, U3A9Z3)
  L-glutamate + ATP = L-glutamyl 5-phosphate + ADP [RHEA:14877]
Step 2 of 2: glutamate-5-semialdehyde dehydrogenase (EC 1.2.1.41). Genes: proA (MBEHAL_0342, U2YS53)
  L-glutamate 5-semialdehyde + phosphate + NADP(+) = L-glutamyl 5-phosphate + NADPH + H(+) [RHEA:19541]

Pathway: L-proline biosynthesis (amino-acid biosynthesis) in Halarchaeum acidiphilum MH1-52-1.
